# Vesicle trafficking > post-Golgi trafficking > target membrane fusion > membrane fusion complexes > Qa-type SNARE components > SYP3-group component

Organism: Lupinus albus
Source: MapMan bin assignment (PLAZA 5.0)

Genes assigned to this bin (3):
- Lalb_Chr08g0243771
- Lalb_Chr11g0064001
- Lalb_Chr17g0346691

Identifier: 22.3.5.1.1.3
Parent bin: Vesicle trafficking > post-Golgi trafficking > target membrane fusion > membrane fusion complexes > Qa-type SNARE components
